Organism: Corynebacterium yudongzhengii. Proteins placed by automatic annotation (unreviewed entries).

Sub-pathway: FMN from riboflavin (ATP route)
Step 1 of 1: riboflavin kinase (EC 2.7.1.26); FAD synthase (EC 2.7.7.2). Genes: DF222_08805 (A0A2U1T5J1)
  riboflavin + ATP = FMN + ADP + H(+) [RHEA:14357]
  FMN + ATP + H(+) = FAD + diphosphate [RHEA:17237]

Pathway: FMN biosynthesis (cofactor biosynthesis) in Corynebacterium yudongzhengii.
